S-adenosyl-L-methionine biosynthesis in Brachybacterium avium

Class: Amino-acid biosynthesis. Proteins placed by automatic annotation (unreviewed entries).

Sub-pathway: S-adenosyl-L-methionine from L-methionine
Step 1 of 1: methionine adenosyltransferase (EC 2.5.1.6). Genes: metK (CFK39_15375, A0A220UG29)
  L-methionine + ATP + H2O = S-adenosyl-L-methionine + phosphate + diphosphate [RHEA:21080]
